Malonyl-CoA biosynthesis in Sphingomonas psychrotolerans

Class: Lipid metabolism. Proteins placed by automatic annotation (unreviewed entries).

Sub-pathway: malonyl-CoA from acetyl-CoA
Step 1 of 1: biotin carboxylase (EC 6.3.4.14). Genes: accC (CVN68_20935, A0A2K8MN39)
  N(6)-biotinyl-L-lysyl-[protein] + hydrogencarbonate + ATP = N(6)-carboxybiotinyl-L-lysyl-[protein] + ADP + phosphate + H(+) [RHEA:13501]
Step 1 of 1: acetyl-CoA carboxytransferase (EC 2.1.3.15). Genes: accA (CVN68_00680, A0A2K8M9X5), accD (CVN68_05070, A0A2K8MC11)
  N(6)-carboxybiotinyl-L-lysyl-[protein] + acetyl-CoA = N(6)-biotinyl-L-lysyl-[protein] + malonyl-CoA [RHEA:54728]
